LPS core biosynthesis in Antarctobacter albus

Class: Bacterial outer membrane biogenesis. Proteins placed by automatic annotation (unreviewed entries).

Member: lipid IVA 3-deoxy-D-manno-octulosonic acid transferase (EC 2.4.99.12). Genes: OA50_00141 (A0A0B3RW05), OA50_01079 (A0A0B3SVL7)
  lipid IVA (E. coli) + CMP-3-deoxy-beta-D-manno-octulosonate = alpha-Kdo-(2->6)-lipid IVA (E. coli) + CMP + H(+) [RHEA:28066]
